One subsystem of AGORA2 Escherichia coli ERR2221398, a genome-scale metabolic model of Escherichia coli ERR2221398, version 2.01: 69 reactions and 46 genes.

reaction | equation | compartment | EC | gene rule | PMID
2,3-Cyclic UMP 3-nucleotidohydrolase | 2,3-cyclic UMP(1-) + Water → 3-UMP(2-) + proton | cytosol | 3.1.4.16 | ERR2221398.contigs.RAST.CDS.618 | -
2,3-Cyclic CMP 3-nucleotidohydrolase | 2,3-Cyclic CMP + Water → 3-cmp + proton | cytosol | 3.1.4.16 | ERR2221398.contigs.RAST.CDS.618 | -
2,3-Cyclic AMP 3-nucleotidohydrolase | 2,3-Cyclic AMP + Water → 3-AMP(2-) + proton | cytosol | 3.1.4.16 | ERR2221398.contigs.RAST.CDS.618 | -
2,3-Cyclic GMP 3-nucleotidohydrolase | 2,3-Cyclic GMP + Water → 3-GMP + proton | cytosol | 3.1.4.16 | ERR2221398.contigs.RAST.CDS.618 | -
Adenylate Kinase | AMP + ATP ⇌ 2 ADP | cytosol | 2.7.4.3 | ERR2221398.contigs.RAST.CDS.2992 | -
adenylate kinase (Inorganic triphosphate) | AMP + triphosphate(5-) ⇌ ADP + Diphosphate | cytosol | 2.7.4.3 | ERR2221398.contigs.RAST.CDS.2992 | -
Adenylate Cyclase | ATP → 3,5-cyclic AMP(1-) + Diphosphate | cytosol | 4.6.1.1 | (ERR2221398.contigs.RAST.CDS.572 or ERR2221398.contigs.RAST.CDS.3758) or (ERR2221398.contigs.RAST.CDS.572 or ERR2221398.contigs.RAST.CDS.3758) | -
ADPribose Diphosphatase | ADPribose + Water → AMP + 2 proton + alpha-D-Ribose 5-phosphate | cytosol | 3.6.1.13 | ERR2221398.contigs.RAST.CDS.3740 | -
AMP nucleosidase | AMP + Water → Adenine + alpha-D-Ribose 5-phosphate | cytosol | 3.2.2.4 | ERR2221398.contigs.RAST.CDS.1720 | -
adenine deaminase | Adenine + Water + proton → Hypoxanthine + Ammonium | cytosol | 3.5.4.2 | ERR2221398.contigs.RAST.CDS.899 | -
hypoxanthine dehydrogenase | Water + Hypoxanthine + Nicotinamide adenine dinucleotide → proton + Nicotinamide adenine dinucleotide - reduced + Xanthine | cytosol | 1.17.1.4 | ERR2221398.contigs.RAST.CDS.1782 or ERR2221398.contigs.RAST.CDS.3201 or ERR2221398.contigs.RAST.CDS.3200 or ERR2221398.contigs.RAST.CDS.3199 | -
Purine-Nucleoside Phosphorylase (Xanthosine) | hydrogenphosphate + xanthosine ⇌ alpha-D-Ribose 1-phosphate + Xanthine | cytosol | 2.4.2.-, 2.4.2.1 | ERR2221398.contigs.RAST.CDS.4616 or ERR2221398.contigs.RAST.CDS.4318 | -
Purine-Nucleoside Phosphorylase (Adenosine) | Adenosine + hydrogenphosphate ⇌ Adenine + alpha-D-Ribose 1-phosphate | cytosol | 2.4.2.1 | ERR2221398.contigs.RAST.CDS.4616 or ERR2221398.contigs.RAST.CDS.4318 | -
Ap4A hydrolase | P(1),P(4)-bis(5-adenosyl) tetraphosphate(4-) + Water → 2 ADP + 2 proton | cytosol | 3.6.1.41 | ERR2221398.contigs.RAST.CDS.4697 | -
3, 5-Bisphosphate Nucleotidase | Water + adenosine 3,5-bismonophosphate(4-) → AMP + hydrogenphosphate | cytosol | 3.1.3.7, 3.1.3.97 | ERR2221398.contigs.RAST.CDS.619 | -
ATPcytidine 5-Phosphotransferase | ATP + Cytidine → ADP + CMP + proton | cytosol | 2.7.1.213, 2.7.1.48 | ERR2221398.contigs.RAST.CDS.1611 | -
cytidine kinase (GTP) | Cytidine + GTP → CMP + GDP + proton | cytosol | 2.7.1.213, 2.7.1.48 | ERR2221398.contigs.RAST.CDS.1611 | -
Cytidylate Kinase (CMP) | ATP + CMP ⇌ ADP + CDP | cytosol | 2.7.4.14, 2.7.4.25 | ERR2221398.contigs.RAST.CDS.2568 | -
Nucleoside-Diphosphate Kinase (ATP:CDP) | ATP + CDP ⇌ ADP + CTP | cytosol | 2.7.4.6 | ERR2221398.contigs.RAST.CDS.4425 | -
dCTP deaminase | CTP + Water + proton → Ammonium + UTP | cytosol | 3.5.4.13 | ERR2221398.contigs.RAST.CDS.1612 | -
CTP Synthase (NH3) | ATP + Ammonium + UTP → ADP + CTP + 2 proton + hydrogenphosphate | cytosol | 6.3.4.2 | ERR2221398.contigs.RAST.CDS.2890 | -
ribonucleoside-triphosphate reductase (CTP) | CTP + Reduced thioredoxin → dCTP + Water + Oxidized thioredoxin | cytosol | 1.17.4.2 | ERR2221398.contigs.RAST.CDS.643 | -
dCTP deaminase | dCTP + Water + proton → dUTP + Ammonium | cytosol | 3.5.4.13 | ERR2221398.contigs.RAST.CDS.1612 | -
Nucleoside-Diphosphate Kinase (ATP:dUDP) | ATP + dUDP ⇌ ADP + dUTP | cytosol | 2.7.4.6 | ERR2221398.contigs.RAST.CDS.4425 | -
Nucleoside-Diphosphate Kinase (ATP:dCDP) | ATP + dCDP ⇌ ADP + dCTP | cytosol | 2.7.4.6 | ERR2221398.contigs.RAST.CDS.4425 | -
UTPcytidine 5-phosphotransferase | Cytidine + UTP → CMP + proton + UDP | cytosol | 2.7.1.48 | ERR2221398.contigs.RAST.CDS.1611 | -
Nucleoside-Diphosphate Kinase (ATP:UDP) | ATP + UDP ⇌ ADP + UTP | cytosol | 2.7.4.6 | ERR2221398.contigs.RAST.CDS.4425 | -
ribonucleoside-triphosphate reductase (UTP) | Reduced thioredoxin + UTP → dUTP + Water + Oxidized thioredoxin | cytosol | 1.17.4.2 | ERR2221398.contigs.RAST.CDS.643 | -
Ribonucleoside-Diphosphate Reductase (CDP) | CDP + Reduced thioredoxin → dCDP + Water + Oxidized thioredoxin | cytosol | 1.17.4.1 | ERR2221398.contigs.RAST.CDS.4158 or (ERR2221398.contigs.RAST.CDS.1130 and ERR2221398.contigs.RAST.CDS.1131 and ERR2221398.contigs.RAST.CDS.1132) or ERR2221398.contigs.RAST.CDS.4157 | -
Cytidylate Kinase (dCMP) | ATP + dCMP ⇌ ADP + dCDP | cytosol | 2.7.4.13, 2.7.4.14, 2.7.4.25 | ERR2221398.contigs.RAST.CDS.2568 | -
Deoxyguanylate Kinase (dGMP:ATP) | ATP + dGMP ⇌ ADP + dGDP | cytosol | 2.7.4.12, 2.7.4.13, 2.7.4.8 | ERR2221398.contigs.RAST.CDS.494 or ERR2221398.contigs.RAST.CDS.2047 | -
Nucleoside-Diphosphate Kinase (ATP:dGDP) | ATP + dGDP ⇌ ADP + dGTP | cytosol | 2.7.4.6 | ERR2221398.contigs.RAST.CDS.4425 | -
Deoxyuridine Kinase (ATP:Deoxyuridine) | ATP + Deoxyuridine → ADP + dUMP + proton | cytosol | 2.7.1.145, 2.7.1.21 | ERR2221398.contigs.RAST.CDS.1371 | -
Thymidylate Synthase | dUMP + 5,10-Methylenetetrahydrofolate → 7,8-Dihydrofolate + dTMP | cytosol | 2.1.1.45 | ERR2221398.contigs.RAST.CDS.2844 | -
DTMP Kinase | ATP + dTMP → ADP + dTDP | cytosol | 2.7.4.12, 2.7.4.13, 2.7.4.9 | ERR2221398.contigs.RAST.CDS.2381 | -
Nucleoside-Diphosphate Kinase (ATP:dTDP) | ATP + dTDP ⇌ ADP + dTTP | cytosol | 2.7.4.6 | ERR2221398.contigs.RAST.CDS.4425 | -
Deoxyuridine Phosphorylase | Deoxyuridine + hydrogenphosphate ⇌ 2-Deoxy-D-ribose 1-phosphate + uracil | cytosol | 2.4.2.1, 2.4.2.2, 2.4.2.3, 2.4.2.4 | ERR2221398.contigs.RAST.CDS.4616 | -
guanosine-5-triphosphate,3-diphosphate diphosphatase | Guanosine 3-diphosphate 5-triphosphate + Water → proton + hydrogenphosphate + Guanosine 3,5-bis(diphosphate) | cytosol | 3.6.1.40 | ERR2221398.contigs.RAST.CDS.595 | -
guanosine-3,5-bis(diphosphate) 3-diphosphatase | Water + Guanosine 3,5-bis(diphosphate) → GDP + Diphosphate | cytosol | 3.1.7.2 | ERR2221398.contigs.RAST.CDS.2886 or ERR2221398.contigs.RAST.CDS.496 | -
Inosine hydrolase | Water + Inosine → Hypoxanthine + D-ribose | cytosol | 3.2.2.8 | ERR2221398.contigs.RAST.CDS.4671 or ERR2221398.contigs.RAST.CDS.4083 | -
Nucleoside-Diphosphate Kinase (ATP:GDP) | ATP + GDP ⇌ ADP + GTP | cytosol | 2.7.4.6 | ERR2221398.contigs.RAST.CDS.4425 | -
5-Nucleotidase (dAMP) | dAMP(2-) + Water → 2-deoxyadenosine + hydrogenphosphate | cytosol | 3.1.3.5, 3.1.3.89 | ERR2221398.contigs.RAST.CDS.3281 or ERR2221398.contigs.RAST.CDS.2998 | -
Deoxyadenosine Deaminase | 2-deoxyadenosine + Water + proton → Deoxyinosine + Ammonium | cytosol | 3.5.4.4 | ERR2221398.contigs.RAST.CDS.2697 | -
5-Nucleotidase (AMP) | AMP + Water → Adenosine + hydrogenphosphate | cytosol | 3.1.3.5 | ERR2221398.contigs.RAST.CDS.2998 or ERR2221398.contigs.RAST.CDS.3281 | -
5-Nucleotidase (dGMP) | dGMP + Water → Deoxyguanosine + hydrogenphosphate | cytosol | 3.1.3.5, 3.1.3.89 | ERR2221398.contigs.RAST.CDS.3281 or ERR2221398.contigs.RAST.CDS.2998 | -
Ribonucleoside-Diphosphate Reductase (ADP) | ADP + Reduced thioredoxin → dADP + Water + Oxidized thioredoxin | cytosol | 1.17.4.1 | ERR2221398.contigs.RAST.CDS.4158 or (ERR2221398.contigs.RAST.CDS.1130 and ERR2221398.contigs.RAST.CDS.1132 and ERR2221398.contigs.RAST.CDS.1131) or ERR2221398.contigs.RAST.CDS.4157 | -
guanylate kinase (GMPdATP) | dATP + GMP ⇌ dADP + GDP | cytosol | 2.7.4.8 | ERR2221398.contigs.RAST.CDS.494 or ERR2221398.contigs.RAST.CDS.2047 | -
Nucleoside-Diphosphate Kinase (ATP:dADP) | ATP + dADP ⇌ ADP + dATP | cytosol | 2.7.4.6 | ERR2221398.contigs.RAST.CDS.4425 | -
ATP:AMP Phosphotransferase Ec:2.7.4.11 | ATP + dAMP(2-) ⇌ ADP + dADP | cytosol | 2.7.4.11 | ERR2221398.contigs.RAST.CDS.2992 | -
Ribonucleoside-Diphosphate Reductase (GDP) | GDP + Reduced thioredoxin → dGDP + Water + Oxidized thioredoxin | cytosol | 1.17.4.1 | ERR2221398.contigs.RAST.CDS.4158 or (ERR2221398.contigs.RAST.CDS.1130 and ERR2221398.contigs.RAST.CDS.1132 and ERR2221398.contigs.RAST.CDS.1131) or ERR2221398.contigs.RAST.CDS.4157 | -
Ribonucleoside-Diphosphate Reductase (UDP) | Reduced thioredoxin + UDP → dUDP + Water + Oxidized thioredoxin | cytosol | 1.17.4.1 | ERR2221398.contigs.RAST.CDS.4158 or (ERR2221398.contigs.RAST.CDS.1130 and ERR2221398.contigs.RAST.CDS.1132 and ERR2221398.contigs.RAST.CDS.1131) or ERR2221398.contigs.RAST.CDS.4157 | -
ribonucleoside-triphosphate reductase (ATP) | ATP + Reduced thioredoxin → dATP + Water + Oxidized thioredoxin | cytosol | 1.17.4.2 | ERR2221398.contigs.RAST.CDS.643 | -
ribonucleoside-triphosphate reductase (GTP) | GTP + Reduced thioredoxin → dGTP + Water + Oxidized thioredoxin | cytosol | 1.17.4.2 | ERR2221398.contigs.RAST.CDS.643 | -
Sulfate Adenylyltransferase | ATP + proton + sulfate → 5-adenylyl sulfate(2-) + Diphosphate | cytosol | 2.7.7.4 | ERR2221398.contigs.RAST.CDS.1214 or ERR2221398.contigs.RAST.CDS.1213 | -
Adenylyl-Sulfate Kinase | 5-adenylyl sulfate(2-) + ATP → ADP + proton + Phosphoadenosine phosphosulfate | cytosol | 2.7.1.25 | ERR2221398.contigs.RAST.CDS.1212 | -
Thymidine Kinase (ATP:Thymidine) | ATP + Thymidine → ADP + dTMP + proton | cytosol | 2.7.1.145, 2.7.1.21 | ERR2221398.contigs.RAST.CDS.1371 | -
UMP Kinase | ATP + UMP ⇌ ADP + UDP | cytosol | 2.7.4.14, 2.7.4.22, 2.7.4.4 | - | -
Adenylosuccinate Synthase | L-aspartate + GTP + IMP → N6-(1,2-Dicarboxyethyl)-AMP + GDP + 2 proton + hydrogenphosphate | cytosol | 6.3.4.4 | ERR2221398.contigs.RAST.CDS.1967 | -
ITPcytidine 5-phosphotransferase | Cytidine + ITP(3-) → CMP + proton + IDP(3-) | cytosol | 2.7.4.14 | ERR2221398.contigs.RAST.CDS.2568 | -
Nucleoside-Diphosphate Kinase (ATP:IDP) | ATP + IDP(3-) ⇌ ADP + ITP(3-) | cytosol | 2.7.4.6 | ERR2221398.contigs.RAST.CDS.4425 | -
Guanylate Kinase (GMP:ATP) | ATP + GMP ⇌ ADP + GDP | cytosol | 2.7.4.8 | ERR2221398.contigs.RAST.CDS.2047 or ERR2221398.contigs.RAST.CDS.494 | -
GMP Reductase | GMP + 2 proton + Nicotinamide adenine dinucleotide phosphate - reduced → IMP + Nicotinamide adenine dinucleotide phosphate + Ammonium | cytosol | 1.7.1.7 | ERR2221398.contigs.RAST.CDS.4753 | -
IMP Dehydrogenase | Water + IMP + Nicotinamide adenine dinucleotide → proton + Nicotinamide adenine dinucleotide - reduced + Xanthosine 5-phosphate | cytosol | 1.1.1.205 | ERR2221398.contigs.RAST.CDS.4415 | -
GMP Synthase | ATP + L-glutamine + Water + Xanthosine 5-phosphate → AMP + L-glutamate + GMP + 2 proton + Diphosphate | cytosol | 6.3.5.2 | - | -
5-Nucleotidase (GMP) | GMP + Water → Guanosine + hydrogenphosphate | cytosol | 3.1.3.5 | ERR2221398.contigs.RAST.CDS.2998 or ERR2221398.contigs.RAST.CDS.3281 | -
Guanosine ribohydrolase | Guanosine + Water → Guanine + D-ribose | cytosol | 3.2.2.1 | ERR2221398.contigs.RAST.CDS.4671 or ERR2221398.contigs.RAST.CDS.4083 | -
guanosine kinase | ATP + Guanosine → ADP + GMP + proton | cytosol | 2.7.1.73 | ERR2221398.contigs.RAST.CDS.2995 | -
5-Nucleotidase (XMP) | Water + Xanthosine 5-phosphate → hydrogenphosphate + xanthosine | cytosol | 3.1.3.5 | ERR2221398.contigs.RAST.CDS.2998 or ERR2221398.contigs.RAST.CDS.3281 | -
Xanthosine hydrolase | Water + xanthosine → D-ribose + Xanthine | cytosol | 3.2.2.8 | ERR2221398.contigs.RAST.CDS.4671 or ERR2221398.contigs.RAST.CDS.4083 | -

Subsystem: Nucleotide interconversion